Phosphatidylglycerol biosynthesis in Laodelphax striatellus

Class: Phospholipid metabolism. Proteins placed by automatic annotation (unreviewed entries).

Sub-pathway: phosphatidylglycerol from CDP-diacylglycerol
Step 1 of 2: CDP-diacylglycerol--glycerol-3-phosphate 1-phosphatidyltransferase (EC 2.7.8.5). Genes: LSTR_LSTR001738 (A0A482XCQ5)
  a CDP-1,2-diacyl-sn-glycerol + sn-glycerol 3-phosphate = a 1,2-diacyl-sn-glycero-3-phospho-(1'-sn-glycero-3'-phosphate) + CMP + H(+) [RHEA:12593]
